One subsystem of phaeogem Fistulifera solaris, a genome-scale metabolic model of Fistulifera solaris: 3 reactions and 12 genes.

1. 4-hydroxybenzoate polyprenyltransferase
   all-trans-decaprenyl diphosphate + 4-Hydroxybenzoate => 4-hydroxy-3-decaprenylbenzoate + diphosphate  (cytosol)
   Genes: FisN_7Hu027 and FisN_7Lh026 and FisN_7Hu028

2. 2-methoxy-6-polyprenyl-1,4-benzoquinol methylase
   S-adenosyl-L-methionine + all trans-decaprenyl-2-methoxy-6-1,4-benzoquinol => H+ + 6-methoxy-3-methyl-2-all-trans-decaprenyl-1,4-benzoquinol + S-adenosyl-L-homocysteine  (cytosol)
   Genes: (FisN_21Lh211 and FisN_21Hh211) or (FisN_4Hh134 and FisN_4Lu474) or (FisN_2Hh105 and FisN_2Lh105) or (FisN_13Hh131 and FisN_13Lh131)

3. polyprenyldihydroxybenzoate methyltransferase / 3-demethylubiquinol 3-O-methyltransferase
   S-adenosyl-L-methionine + 3-demethylubiquinol-10 => H+ + ubiquinol-10 + S-adenosyl-L-homocysteine  (cytosol)
   Genes: FisN_1Hu362

Genes: FisN_7Hu027, FisN_7Lh026, FisN_7Hu028, FisN_21Lh211, FisN_21Hh211, FisN_4Hh134, FisN_4Lu474, FisN_2Hh105, FisN_2Lh105, FisN_13Hh131, FisN_13Lh131, FisN_1Hu362

Subsystem: ubiquinol-10 biosynthesis (prokaryotic)